# Protein modification > protein folding and quality control > protein folding catalyst activities > Cyclophilin protein folding catalyst

Organism: Cyanidioschyzon merolae
Source: MapMan bin assignment (Mercator4 X4, Ensembl Plants 39)

Genes assigned to this bin (7):
CYME_CMH263C CYME_CMI061C CYME_CMK307C CYME_CMO300C CYME_CMP271C CYME_CMR079C CYME_CMR272C

Identifier: 18.13.5.1
Parent bin: Protein modification > protein folding and quality control > protein folding catalyst activities
